Protein homeostasis > ubiquitin-proteasome system > membrane-associated protein degradation > ER-associated protein degradation (ERAD) > delivery to proteasome > ubiquitin shuttling factor (DSK2)
Oryza sativa ssp. japonica, MapMan bin assignment (PLAZA 5.0)

Identifier: 19.2.4.2.4.3
Parent bin: Protein homeostasis > ubiquitin-proteasome system > membrane-associated protein degradation > ER-associated protein degradation (ERAD) > delivery to proteasome

Genes assigned to this bin (2):
- LOC4331510 (ubiquitin domain-containing protein DSK2a)
- LOC4349264 (ubiquitin domain-containing protein DSK2a)
